Protein homeostasis > ubiquitin-proteasome system > 26S proteasome > 19S regulatory particle > non-ATPase components > regulatory component RPN11
Actinidia chinensis, MapMan bin assignment (PLAZA 5.0)

Identifier: 19.2.5.2.2.10
Parent bin: Protein homeostasis > ubiquitin-proteasome system > 26S proteasome > 19S regulatory particle > non-ATPase components

Genes assigned to this bin (1):
- Actinidia38051
